A KEGG organism pathway
Organism: Jannaschia sp. CCS1 (Prokaryotes > Bacteria > Alphaproteobacteria > Jannaschia)
Derived from the reference map by orthology, which does not show that the pathway is active here.

Reaction sequence 1:
(1) Pyruvate + Thiamin diphosphate => 2-(alpha-Hydroxyethyl)thiamine diphosphate. Pyruvate + Thiamin diphosphate <=> 2-(alpha-Hydroxyethyl)thiamine diphosphate + CO2 (R00014, EC 1.2.4.1). Catalysed by pyruvate dehydrogenase E1 component subunit alpha: Jann_1691; pyruvate dehydrogenase E1 component subunit beta: Jann_1690; pyruvate dehydrogenase E1 component: Jann_3557.
(2) 2-(alpha-Hydroxyethyl)thiamine diphosphate + Enzyme N6-(lipoyl)lysine <=> [Dihydrolipoyllysine-residue acetyltransferase] S-acetyldihydrolipoyllysine + Thiamin diphosphate (R03270, EC 1.2.4.1). Catalysed by pyruvate dehydrogenase E1 component subunit alpha: Jann_1691; pyruvate dehydrogenase E1 component subunit beta: Jann_1690; pyruvate dehydrogenase E1 component: Jann_3557.
(3) [Dihydrolipoyllysine-residue acetyltransferase] S-acetyldihydrolipoyllysine <=> Acetyl-CoA + Enzyme N6-(dihydrolipoyl)lysine. Acetyl-CoA + Enzyme N6-(dihydrolipoyl)lysine <=> CoA + [Dihydrolipoyllysine-residue acetyltransferase] S-acetyldihydrolipoyllysine (R02569, EC 2.3.1.12). Catalysed by pyruvate dehydrogenase E2 component (dihydrolipoyllysine-residue acetyltransferase): Jann_1688.
* Alternative to steps 1-3: Pyruvate => Acetyl-CoA. Pyruvate + CoA + NAD+ <=> Acetyl-CoA + CO2 + NADH + H+ (R00209, EC 1.2.1.104). Catalysed by pyruvate dehydrogenase E1 component subunit alpha: Jann_1691; pyruvate dehydrogenase E1 component subunit beta: Jann_1690; pyruvate dehydrogenase E1 component: Jann_3557; dihydrolipoyl dehydrogenase: Jann_0837, Jann_1720; pyruvate dehydrogenase E2 component (dihydrolipoyllysine-residue acetyltransferase): Jann_1688.
(4) Enzyme N6-(dihydrolipoyl)lysine <=> Enzyme N6-(lipoyl)lysine. Enzyme N6-(dihydrolipoyl)lysine + NAD+ <=> Enzyme N6-(lipoyl)lysine + NADH + H+ (R07618, EC 1.8.1.4). Catalysed by dihydrolipoyl dehydrogenase: Jann_0837, Jann_1720.

Reaction sequence 2:
(1) (S)-Malate <=> Pyruvate + CO2. (S)-Malate + NADP+ <=> Pyruvate + CO2 + NADPH + H+ (R00216, EC 1.1.1.40). Catalysed by malate dehydrogenase (oxaloacetate-decarboxylating)(NADP+): Jann_0210, Jann_2989.
(2) Pyruvate <=> Phosphoenolpyruvate. ATP + Pyruvate + Orthophosphate <=> AMP + Phosphoenolpyruvate + Diphosphate (R00206, EC 2.7.9.1). Catalysed by pyruvate, orthophosphate dikinase: Jann_2730.

Further reactions:
* Acetyl-CoA <=> Acetyl phosphate. Acetyl-CoA + Orthophosphate <=> CoA + Acetyl phosphate (R00230, EC 2.3.1.8). Catalysed by phosphate acetyltransferase: Jann_2847.
* Oxaloacetate <=> (S)-Malate. (S)-Malate + NAD+ <=> Oxaloacetate + NADH + H+ (R00342, EC 1.1.1.37). Catalysed by malate dehydrogenase: Jann_0818.
* Phosphoenolpyruvate => Pyruvate. ATP + Pyruvate <=> ADP + Phosphoenolpyruvate (R00200, EC 2.7.1.40). Catalysed by pyruvate kinase: Jann_0447.
* Acetate <=> Acetyl adenylate. ATP + Acetate <=> Diphosphate + Acetyl adenylate (R00316, EC 6.2.1.1). Catalysed by acetyl-CoA synthetase: Jann_3285, Jann_3703.
* Acetyl adenylate <=> Acetyl-CoA. Acetyl adenylate + CoA <=> AMP + Acetyl-CoA (R00236, EC 6.2.1.1). Catalysed by acetyl-CoA synthetase: Jann_3285, Jann_3703.
* Acetyl-CoA => Acetoacetyl-CoA. 2 Acetyl-CoA <=> CoA + Acetoacetyl-CoA (R00238, EC 2.3.1.9). Catalysed by acetyl-CoA C-acetyltransferase: Jann_0262, Jann_0493, Jann_2975, Jann_4050.
* Acetyl-CoA => (S)-Malate. (S)-Malate + CoA <=> Acetyl-CoA + H2O + Glyoxylate (R00472, EC 2.3.3.9). Catalysed by malate synthase: Jann_1845.
* Pyruvate => Oxaloacetate. ATP + Pyruvate + HCO3- <=> ADP + Orthophosphate + Oxaloacetate (R00344, EC 6.4.1.1). Catalysed by pyruvate carboxylase: Jann_2781.
* Acetyl-CoA => Malonyl-CoA. ATP + Acetyl-CoA + HCO3- <=> ADP + Orthophosphate + Malonyl-CoA (R00742, EC 6.4.1.2). Catalysed by acetyl-CoA carboxylase, biotin carboxylase subunit: Jann_2715; acetyl-CoA carboxylase carboxyl transferase subunit alpha: Jann_0473; acetyl-CoA carboxylase carboxyl transferase subunit beta: Jann_0060; acetyl-CoA carboxylase biotin carboxyl carrier protein: Jann_2714.
* Acetyl-CoA <=> Acetate. Acetyl-CoA + Propanoate <=> Acetate + Propanoyl-CoA (R00928, EC 2.8.3.1). Catalysed by propionate CoA-transferase: Jann_3939.
* Acetyl-CoA => alpha-Isopropylmalate. alpha-Isopropylmalate + CoA <=> Acetyl-CoA + 3-Methyl-2-oxobutanoic acid + H2O (R01213, EC 2.3.3.13). Catalysed by 2-isopropylmalate synthase: Jann_1959, Jann_3643.
* (R)-Lactate => Pyruvate. (R)-Lactate + 2 Ferricytochrome c <=> Pyruvate + 2 Ferrocytochrome c + 2 H+ (R00197, EC 1.1.2.4). Catalysed by D-lactate dehydrogenase (cytochrome): Jann_1937.
* Oxaloacetate <=> Phosphoenolpyruvate. ATP + Oxaloacetate <=> ADP + Phosphoenolpyruvate + CO2 (R00341, EC 4.1.1.49). Catalysed by phosphoenolpyruvate carboxykinase (ATP): Jann_0535.
* Phosphoenolpyruvate => Pyruvate. Nucleoside triphosphate + Pyruvate <=> NDP + Phosphoenolpyruvate (R02320, EC 2.7.1.40). Catalysed by pyruvate kinase: Jann_0447.
* (S)-Malate <=> Fumarate. (S)-Malate <=> Fumarate + H2O (R01082, EC 4.2.1.2). Catalysed by fumarate hydratase, class II: Jann_2394.
* Fumarate => Succinate. Quinone + Succinate <=> Hydroquinone + Fumarate (R02164, EC 1.3.5.1). Catalysed by succinate dehydrogenase flavoprotein subunit: Jann_3969; succinate dehydrogenase iron-sulfur subunit: Jann_3966; succinate dehydrogenase subunit C: Jann_3967; succinate dehydrogenase subunit D: Jann_3968.
* (S)-Lactate => Pyruvate. (S)-Lactate + 2 Ferricytochrome c <=> Pyruvate + 2 Ferrocytochrome c + 2 H+ (R00196, EC 1.1.2.3). Catalysed by L-lactate dehydrogenase (cytochrome): Jann_3598.
* Acetaldehyde <=> Acetate. Acetaldehyde + NAD+ + H2O <=> Acetate + NADH + H+ (R00710, EC 1.2.1.3). Catalysed by aldehyde dehydrogenase (NAD+): Jann_0776, Jann_0786, Jann_4025.
* Ethanol <=> Acetaldehyde. Ethanol + NAD+ <=> Acetaldehyde + NADH + H+ (R00754, EC 1.1.1.1). Catalysed by S-(hydroxymethyl)glutathione dehydrogenase / alcohol dehydrogenase: Jann_0044; alcohol dehydrogenase, propanol-preferring: Jann_3964.
* (R)-S-Lactoylglutathione => (R)-Lactate. (R)-S-Lactoylglutathione + H2O <=> Glutathione + (R)-Lactate (R01736, EC 3.1.2.6). Catalysed by hydroxyacylglutathione hydrolase: Jann_1042.
* (R)-Lactaldehyde <=> Methylglyoxal. (R)-Lactaldehyde + NAD+ <=> Methylglyoxal + NADH + H+ (R02527, EC 1.1.1.79). Catalysed by glyoxylate/hydroxypyruvate reductase: Jann_3650.
* (R)-S-Lactoylglutathione <=> Methylglyoxal. (R)-S-Lactoylglutathione <=> Glutathione + Methylglyoxal (R02530, EC 4.4.1.5). Catalysed by lactoylglutathione lyase: Jann_1089.

Compounds on the reference map, across all species:
Pyruvate; Acetyl-CoA; Acetate; Oxaloacetate; Succinate; Formate; Thiamin diphosphate; Phosphoenolpyruvate; Malonyl-CoA; Acetaldehyde; Fumarate; (S)-Malate; (S)-Lactate; Acetyl phosphate; (R)-Lactate; Acetoacetyl-CoA; (S)-Lactaldehyde; Ethanol; Methylglyoxal; (R)-Lactaldehyde; (R)-2-Hydroxybutane-1,2,4-tricarboxylate; (R)-2-Ethylmalate; alpha-Isopropylmalate; Acetylenedicarboxylate; (R)-S-Lactoylglutathione; 2-Hydroxyethylenedicarboxylate; 2-(alpha-Hydroxyethyl)thiamine diphosphate; Acetyl adenylate; 2-Propylmalate; Enzyme N6-(lipoyl)lysine; Enzyme N6-(dihydrolipoyl)lysine; [Dihydrolipoyllysine-residue acetyltransferase] S-acetyldihydrolipoyllysine

Name of this pathway: Pyruvate metabolism - Jannaschia sp. CCS1
KEGG pathway jan00620
Class: Metabolism > Carbohydrate metabolism

Modules complete in this genome:
* Pyruvate oxidation, pyruvate => acetyl-CoA (M00307)
* CAM (Crassulacean acid metabolism), light (M00169)

Related pathways:
* Glycolysis / Gluconeogenesis; Citrate cycle (TCA cycle); Fatty acid biosynthesis; Alanine, aspartate and glutamate metabolism; Glycine, serine and threonine metabolism; Valine, leucine and isoleucine biosynthesis; Lysine biosynthesis; Glyoxylate and dicarboxylate metabolism; Propanoate metabolism; Butanoate metabolism; Nicotinate and nicotinamide metabolism
